AGORA2 Paeniclostridium sordellii R31809: Valine, leucine, and isoleucine metabolism
Organism: Paeniclostridium sordellii R31809
17 reactions and 3 genes.
Reactions are grouped by the subsystem they have in other AGORA2 strains.

1. acyl-CoA dehydrogenase (Isobutiryl-CoA), EC 1.3.8.1
   2 isobutyryl-CoA(4-) + O2 -> 2 2-Methylprop-2-enoyl-CoA + 2 Water  (cytoplasm)
   Genes: Paeniclostridium_sordellii_R31809__.RAST.CDS.2855
   MetaNetX MNXR428

2. dihydroxy-acid dehydratase (2,3-dihydroxy-3-methylbutanoate), EC 4.2.1.9
   (R)-2,3-Dihydroxy-3-methylbutanoate -> 3-methyl-2-oxobutanoate + Water  (cytoplasm)
   Genes: Paeniclostridium_sordellii_R31809__.RAST.CDS.3099
   MetaNetX MNXR68691

3. Valine Transaminase, EC 2.6.1.42, 2.6.1.6
   2-Oxoglutarate + L-valine <-> 3-methyl-2-oxobutanoate + L-glutamate  (cytoplasm)
   Genes: Paeniclostridium_sordellii_R31809__.RAST.CDS.2304
   KEGG R01214; MetaNetX MNXR96230

4. Isoleucine Transaminase, EC 2.6.1.42
   2-Oxoglutarate + L-isoleucine <-> 3-methyl-2-oxopentanoate + L-glutamate  (cytoplasm)
   Genes: Paeniclostridium_sordellii_R31809__.RAST.CDS.2304
   Rhea 24804; KEGG R02199; MetaNetX MNXR96228

5. 2-oxoisovalerate dehydrogenase (acylating; 3-methyl-2-oxopentanoate), EC 1.2.1.25
   3-methyl-2-oxopentanoate + Coenzyme A + Nicotinamide adenine dinucleotide -> 2-methylbutanoyl-CoA(4-) + Carbon dioxide + Nicotinamide adenine dinucleotide - reduced  (cytoplasm)
   MetaNetX MNXR79602

6. (S)-2-methylbutanoyl-coa[c]:acceptor 2,3-oxidoreductase, EC 1.3.8.1, 1.3.8.7, 1.3.99.12
   2-methylbutanoyl-CoA(4-) + Flavin adenine dinucleotide oxidized <-> 2-methylcrotonoyl-CoA(4-) + Flavin adenine dinucleotide reduced  (cytoplasm)
   MetaNetX MNXR81481

7. (S)-2-methylbutanoyl-CoA:oxygen 2,3-oxidoreductase, EC 1.3.8.1
   2 2-methylbutanoyl-CoA(4-) + O2 -> 2 2-methylcrotonoyl-CoA(4-) + 2 Water  (cytoplasm)
   Genes: Paeniclostridium_sordellii_R31809__.RAST.CDS.2855
   MetaNetX MNXR79601

8. Leucine Transaminase, EC 2.6.1.42, 2.6.1.6, 2.6.1.67
   2-Oxoglutarate + L-leucine <-> 4-methyl-2-oxopentanoate + L-glutamate  (cytoplasm)
   Genes: Paeniclostridium_sordellii_R31809__.RAST.CDS.2304
   Rhea 18324; KEGG R01090; MetaNetX MNXR96229

9. 2-oxoisovalerate dehydrogenase (acylating; 4-methyl-2-oxopentaoate), EC 1.2.1.25
   4-methyl-2-oxopentanoate + Coenzyme A + Nicotinamide adenine dinucleotide <-> Carbon dioxide + Isovaleryl-CoA + Nicotinamide adenine dinucleotide - reduced  (cytoplasm)
   MetaNetX MNXR3955

10. 3-Methylbutanoyl-CoA:(acceptor) 2,3-oxidoreductase, EC 1.3.8.4
   Flavin adenine dinucleotide oxidized + Isovaleryl-CoA <-> 3-methylbut-2-enoyl-CoA(4-) + Flavin adenine dinucleotide reduced  (cytoplasm)
   MetaNetX MNXR81484

11. Methylcrotonyl-CoA carboxylase, EC 6.4.1.4
   3-methylbut-2-enoyl-CoA(4-) + ATP + Bicarbonate <-> trans-3-methylglutaconyl-CoA(5-) + ADP + proton + hydrogenphosphate  (cytoplasm)
   MetaNetX MNXR3438

12. (S)-3-Hydroxy-3-methylglutaryl-CoA hydro-lyase, EC 4.2.1.18
   Hydroxymethylglutaryl-CoA <-> trans-3-methylglutaconyl-CoA(5-) + Water  (cytoplasm)
   MetaNetX MNXR3519

13. Dihydroxy-acid dehydratase (2,3-dihydroxy-3-methylpentanoate), EC 4.2.1.9
   (R)-2,3-Dihydroxy-3-methylpentanoate -> 3-methyl-2-oxopentanoate + Water  (cytoplasm)
   Genes: Paeniclostridium_sordellii_R31809__.RAST.CDS.3099
   MetaNetX MNXR79704

14. Leucine oxidation by gut bacteria
   2 Water + 3 L-leucine -> Carbon dioxide + 2 Isocaproate + Isovalerate, 3-Methylbutanoate + 3 Ammonium  (cytoplasm)

15. 2-Methylacetyl-CoA thiolase, EC 2.3.1.16
   2-methylacetoacetyl-CoA(4-) + Coenzyme A -> Acetyl-CoA + Propanoyl-CoA  (cytoplasm)
   MetaNetX MNXR342

16. 3-oxoacid CoA-transferase (Succinyl-CoA: acetoacetate), EC 2.8.3.5
   Acetoacetate + Succinyl-CoA <-> Acetoacetyl-CoA + Succinate  (cytoplasm)
   MetaNetX MNXR3946

17. Valine oxidation by gut bacteria
   4 Water + 5 L-valine -> Carbon dioxide + proton + 6 Isobutyrate, 2-Methylpropanoate + 5 Ammonium  (cytoplasm)

Genes: Paeniclostridium_sordellii_R31809__.RAST.CDS.2855, Paeniclostridium_sordellii_R31809__.RAST.CDS.3099, Paeniclostridium_sordellii_R31809__.RAST.CDS.2304